Organism: Lutibacter oricola. Proteins placed by automatic annotation (unreviewed entries).

Sub-pathway: 1-deoxy-D-xylulose 5-phosphate from D-glyceraldehyde 3-phosphate and pyruvate
Step 1 of 1: 1-deoxy-D-xylulose-5-phosphate synthase (EC 2.2.1.7). Genes: dxs (SAMN05444411_101147, A0A1H2R4E4)
  D-glyceraldehyde 3-phosphate + pyruvate + H(+) = 1-deoxy-D-xylulose 5-phosphate + CO2 [RHEA:12605]

Pathway: 1-deoxy-D-xylulose 5-phosphate biosynthesis (metabolic intermediate biosynthesis) in Lutibacter oricola.
